# Redox homeostasis > ascorbate-based redox regulation > ascorbate metabolism > L-galactose biosynthesis pathway > GDP-D-mannose pyrophosphorylase (VTC1)

Organism: Lotus japonicus
Source: MapMan bin assignment (PLAZA 5.0)

Genes assigned to this bin (2):
- Lj6g0009489
- LjContig00141g0028232

Identifier: 10.5.6.1.3
Parent bin: Redox homeostasis > ascorbate-based redox regulation > ascorbate metabolism > L-galactose biosynthesis pathway
